Lipoprotein biosynthesis (N-acyl transfer) in Swaminathania salitolerans

Class: Protein modification. Proteins placed by automatic annotation (unreviewed entries).

Member: apolipoprotein N-acyltransferase (EC 2.3.1.269). Genes: lnt (SSA02_18100, A0A511BQM0)
  N-terminal S-1,2-diacyl-sn-glyceryl-L-cysteinyl-[lipoprotein] + a glycerophospholipid = N-acyl-S-1,2-diacyl-sn-glyceryl-L-cysteinyl-[lipoprotein] + a 2-acyl-sn-glycero-3-phospholipid + H(+) [RHEA:48228]
